Organism: Erythrobacter litoralis. Proteins placed by automatic annotation (unreviewed entries).

Member: L-erythrulose-1-phosphate isomerase (EC 5.3.1.33). Genes: tpiA (EH32_08050, A0A074N065)
  L-erythrulose 1-phosphate = D-erythrulose 4-phosphate [RHEA:49588]

Pathway: erythritol degradation (carbohydrate metabolism) in Erythrobacter litoralis.
